Organism: Brachypodium distachyon
Source: MapMan bin assignment (PLAZA 5.0)

Genes assigned to this bin (3):
- LOC100830393 (organic cation/carnitine transporter 2)
- LOC100828956 (organic cation/carnitine transporter 7)
- LOC100836415 (organic cation/carnitine transporter 4)

MapMan bin: Solute transport > carrier-mediated transport > MFS superfamily > OCT family > organic cation transporter (OCT)
Identifier: 24.2.2.3.2
Parent bin: Solute transport > carrier-mediated transport > MFS superfamily > OCT family
